# Legionella israelensis Bercovier 4

Carbohydrate-active enzymes of this genome, by CAZy family (locus or protein name [GenBank protein]).
Taxonomy ID: 454
Lineage: cellular organisms; Bacteria; Pseudomonadati; Pseudomonadota; Gammaproteobacteria; Legionellales; Legionellaceae; Legionella
Glycoside Hydrolases (GH) in 16 proteins; GlycosylTransferases (GT) in 16 proteins; Carbohydrate Esterases (CE) in 2 proteins; Carbohydrate-Binding Modules (CBM) in 4 proteins

GH3
  E4T55_13560 [QBS11180.1]
GH5
  E4T55_04480 (fragment) [QBS09175.1]
GH13
  E4T55_10700 (fragment) [QBS10285.1]
GH15
  E4T55_06490 [QBS11097.1]
GH17
  E4T55_09305 [QBS10033.1]
GH18
  E4T55_04725 [QBS11068.1]
  E4T55_04720 [QBS09214.1]
GH23
  E4T55_09210 [QBS10017.1]
GH23+CBM50+CBM50+CBM50
  E4T55_01555 [QBS08660.1]
GH64
  E4T55_12625 [QBS10609.1]
GH65
  E4T55_01120 [QBS08580.1]
GH102
  E4T55_13655 [QBS11183.1]
GH103
  E4T55_02820 (MltB) [QBS08883.1]
  E4T55_06145 [QBS09475.1]
GHnc
  E4T55_00740 [QBS08509.1]
  E4T55_01285 [QBS08610.1]
GT2
  E4T55_12925 [QBS10665.1]
  E4T55_01850 [QBS08708.1]
  E4T55_12985 (fragment) [QBS10677.1]
  E4T55_12940 [QBS10668.1]
  E4T55_13035 [QBS10686.1]
  E4T55_08180 [QBS09838.1]
  E4T55_13140 [QBS10702.1]
  E4T55_13055 [QBS10690.1]
GT9
  E4T55_05340 [QBS09326.1]
GT19
  E4T55_00100 [QBS08392.1]
GT28
  E4T55_01930 [QBS08724.1]
GT30
  E4T55_03120 [QBS08936.1]
GT51
  E4T55_14230 [QBS10894.1]
GT119
  E4T55_04840 (FtsW) [QBS09234.1]
  E4T55_00115 (RodA) [QBS08395.1]
GT121
  E4T55_01845 [QBS08707.1]
CE4
  E4T55_12745 [QBS10631.1]
CE11
  E4T55_04790 [QBS09226.1]
CBM50
  E4T55_01620 [QBS11030.1]
  E4T55_05360 [QBS09330.1]
  E4T55_10380 [QBS10227.1]